Organism: Citrus clementina
Source: MapMan bin assignment (PLAZA 5.0)

Genes assigned to this bin (2):
- LOC18045959 (NAD-dependent malic enzyme 59 kDa isoform, mitochondrial)
- LOC18047212 (NAD-dependent malic enzyme 62 kDa isoform, mitochondrial)

MapMan bin: Cellular respiration > tricarboxylic acid cycle > mitochondrial NAD-dependent malic enzyme
Identifier: 2.3.9
Parent bin: Cellular respiration > tricarboxylic acid cycle
